L-lysine degradation via saccharopine pathway in Pseudosulfitobacter pseudonitzschiae

Class: Amino-acid degradation. Proteins placed by automatic annotation (unreviewed entries).

Sub-pathway: glutaryl-CoA from L-lysine
Step 6 of 6: dihydrolipoyllysine-residue succinyltransferase (EC 2.3.1.61). Genes: SUH3_17525 (A0A073JEC7), sucB (SULPSESMR1_00384, A0A221JWV9)
  N(6)-[(R)-dihydrolipoyl]-L-lysyl-[protein] + succinyl-CoA = N(6)-[(R)-S(8)-succinyldihydrolipoyl]-L-lysyl-[protein] + CoA [RHEA:15213]
